STK4: predicted functional interactions
Reactome functional interaction network. Organism: Homo sapiens.

STK4 has a predicted functional interaction (classifier score) with ABL1 (0.90), AKT1 (0.88), CDK3 (0.91), DAXX (0.91), MAP1S (0.91), MARK2 (0.95), RASSF1 (0.88), RASSF2 (0.92), RASSF3 (0.88), RASSF4 (0.92), RASSF5 (0.95), STK3 (0.98), STRN (0.94), TAOK1 (0.94), TP53 (0.89).